Pathway: Toluene degradation - Phenylobacterium zucineum
KEGG pathway pzu00623
Organism: Phenylobacterium zucineum (Prokaryotes > Bacteria > Alphaproteobacteria > Phenylobacterium)
The steps and any description are KEGG's general ones. This genome's genes are matched to them by orthology.
Class: Metabolism > Xenobiotics biodegradation and metabolism

## Reactions
3-Chloro-2-methyldienelactone => 3-Chloro-2-methylmaleylacetate. 3-Chloro-2-methyldienelactone + H2O <=> 3-Chloro-2-methylmaleylacetate (R09220, EC 3.1.1.45). Catalysed by carboxymethylenebutenolidase: PHZ_c0272, PHZ_c2867, PHZ_c2866, ysgA (PHZ_c3529).
2-Chloro-5-methyl-cis-dienelactone => 2-Chloro-5-methylmaleylacetate. 2-Chloro-5-methyl-cis-dienelactone + H2O <=> 2-Chloro-5-methylmaleylacetate (R09222, EC 3.1.1.45). Catalysed by carboxymethylenebutenolidase: PHZ_c0272, PHZ_c2867, PHZ_c2866, ysgA.
